MapMan bin: Solute transport > primary active transport > ABC superfamily
Species: Schrenkiella parvula
Database: MapMan bin assignment (PLAZA 5.0)
Identifier: 24.1.3
Parent bin: Solute transport > primary active transport
Child terms with annotated genes: Solute transport > primary active transport > ABC superfamily > ABC1 family (38); Solute transport > primary active transport > ABC superfamily > ABC2 family (54)

Solute transport > primary active transport > ABC superfamily > ABC1 family (38):
- Sp1g01570
- Sp1g02940
- Sp1g09380
- Sp1g24120
- Sp1g24200
- Sp1g26230
- Sp1g26240
- Sp1g35270
- Sp1g41890
- Sp2g17160
- Sp2g17180
- Sp2g17490
- Sp2g18280
- Sp3g11250
- Sp3g11260
- Sp3g11270
- Sp3g19280
- Sp3g33590
- Sp4g16940
- Sp4g19210
- Sp4g21780
- Sp4g29000
- Sp5g00820
- Sp5g01220
- Sp5g03050
- Sp5g03870
- Sp5g07160
- Sp6g01670
- Sp6g19930
- Sp6g38810
- Sp7g02870
- Sp7g13560
- Sp7g16030
- Sp7g16080
- Sp7g23500
- Sp7g23970
- Sp7g26600
- Sp7g36040

Solute transport > primary active transport > ABC superfamily > ABC2 family (54):
Sp4g19290 Sp7g13440 Sp3g14720 Sp2g24900 Sp6g25000 Sp2g18270 Sp3g19040 Sp4g23940 Sp1g15920 Sp4g17010 Sp7g23780 Sp1g38140 Sp5g14190 Sp4g19670 Sp4g21660 Sp2g24910 Sp1g27450 Sp1g38130 Sp5g08860 Sp4g19595 Sp7g25360 Sp4g12500 Sp3g27010 Sp2g12770 Sp6g22320
Sp4g19600 Sp5g07310 Sp5g07320 Sp5g14187 Sp3g11390 Sp1g13520 Sp1g39850 Sp6g30450 Sp1g39940 Sp5g36020 Sp5g14185 SpUn0018_0010 Sp4g18670 Sp4g10860 Sp6g15020 Sp1g13880 Sp6g36340 Sp2g24940 Sp4g08450 Sp5g14180 Sp5g27030 Sp5g14170 Sp2g14900 Sp5g07290 Sp2g24930
Sp5g07330 Sp5g09950 Sp5g08820 Sp7g13430
